gene08853-v1.0-hybrid targets
Fragaria vesca, PlantRegMap

Method: promoter scan with the factor's binding motif, no further support

Genes with the motif in their promoter (255):
gene00315-v1.0-hybrid, gene00406-v1.0-hybrid, gene00582-v1.0-hybrid, gene00739-v1.0-hybrid, gene00776-v1.0-hybrid, gene00791-v1.0-hybrid, gene00982-v1.0-hybrid, gene01064-v1.0-hybrid, gene01381-v1.0-hybrid, gene01433-v1.0-hybrid, gene01535-v1.0-hybrid, gene01611-v1.0-hybrid, gene01645-v1.0-hybrid, gene01906-v1.0-hybrid, gene01938-v1.0-hybrid, gene01941-v1.0-hybrid, gene01942-v1.0-hybrid, gene01943-v1.0-hybrid, gene02363-v1.0-hybrid, gene02488-v1.0-hybrid, gene02528-v1.0-hybrid, gene02576-v1.0-hybrid, gene03034-v1.0-hybrid, gene04165-v1.0-hybrid, gene04329-v1.0-hybrid,
gene04330-v1.0-hybrid, gene04415-v1.0-hybrid, gene04816-v1.0-hybrid, gene04862-v1.0-hybrid, gene04868-v1.0-hybrid, gene04869-v1.0-hybrid, gene04930-v1.0-hybrid, gene04954-v1.0-hybrid, gene05142-v1.0-hybrid, gene05184-v1.0-hybrid, gene05390-v1.0-hybrid, gene05391-v1.0-hybrid, gene05520-v1.0-hybrid, gene05527-v1.0-hybrid, gene06176-v1.0-hybrid, gene06478-v1.0-hybrid, gene06600-v1.0-hybrid, gene06740-v1.0-hybrid, gene06815-v1.0-hybrid, gene06816-v1.0-hybrid, gene06927-v1.0-hybrid, gene07045-v1.0-hybrid, gene07073-v1.0-hybrid, gene07074-v1.0-hybrid, gene07537-v1.0-hybrid,
gene07910-v1.0-hybrid, gene08148-v1.0-hybrid, gene08486-v1.0-hybrid, gene08507-v1.0-hybrid, gene08509-v1.0-hybrid, gene08732-v1.0-hybrid, gene08801-v1.0-hybrid, gene08835-v1.0-hybrid, gene08853-v1.0-hybrid, gene09184-v1.0-hybrid, gene09191-v1.0-hybrid, gene09318-v1.0-hybrid, gene09420-v1.0-hybrid, gene09674-v1.0-hybrid, gene09920-v1.0-hybrid, gene10255-v1.0-hybrid, gene10698-v1.0-hybrid, gene10811-v1.0-hybrid, gene10850-v1.0-hybrid, gene10965-v1.0-hybrid, gene11022-v1.0-hybrid, gene11304-v1.0-hybrid, gene11341-v1.0-hybrid, gene11690-v1.0-hybrid, gene11962-v1.0-hybrid,
gene11983-v1.0-hybrid, gene12099-v1.0-hybrid, gene12243-v1.0-hybrid, gene12297-v1.0-hybrid, gene12347-v1.0-hybrid, gene12514-v1.0-hybrid, gene12522-v1.0-hybrid, gene12770-v1.0-hybrid, gene13273-v1.0-hybrid, gene13314-v1.0-hybrid, gene13367-v1.0-hybrid, gene13380-v1.0-hybrid, gene13521-v1.0-hybrid, gene13824-v1.0-hybrid, gene13884-v1.0-hybrid, gene13907-v1.0-hybrid, gene13915-v1.0-hybrid, gene14000-v1.0-hybrid, gene14034-v1.0-hybrid, gene14054-v1.0-hybrid, gene14266-v1.0-hybrid, gene14298-v1.0-hybrid, gene14308-v1.0-hybrid, gene14434-v1.0-hybrid, gene14655-v1.0-hybrid,
gene14762-v1.0-hybrid, gene14899-v1.0-hybrid, gene15081-v1.0-hybrid, gene15320-v1.0-hybrid, gene15564-v1.0-hybrid, gene15768-v1.0-hybrid, gene15775-v1.0-hybrid, gene16073-v1.0-hybrid, gene16231-v1.0-hybrid, gene16279-v1.0-hybrid, gene16416-v1.0-hybrid, gene16446-v1.0-hybrid, gene16573-v1.0-hybrid, gene16602-v1.0-hybrid, gene16871-v1.0-hybrid, gene16906-v1.0-hybrid, gene16996-v1.0-hybrid, gene17016-v1.0-hybrid, gene17072-v1.0-hybrid, gene17336-v1.0-hybrid, gene17681-v1.0-hybrid, gene18071-v1.0-hybrid, gene18346-v1.0-hybrid, gene18354-v1.0-hybrid, gene18435-v1.0-hybrid,
gene18563-v1.0-hybrid, gene18585-v1.0-hybrid, gene18675-v1.0-hybrid, gene18892-v1.0-hybrid, gene19070-v1.0-hybrid, gene19209-v1.0-hybrid, gene19397-v1.0-hybrid, gene19402-v1.0-hybrid, gene19405-v1.0-hybrid, gene19601-v1.0-hybrid, gene19881-v1.0-hybrid, gene19931-v1.0-hybrid, gene20102-v1.0-hybrid, gene20229-v1.0-hybrid, gene20397-v1.0-hybrid, gene20539-v1.0-hybrid, gene20554-v1.0-hybrid, gene20555-v1.0-hybrid, gene20600-v1.0-hybrid, gene20651-v1.0-hybrid, gene20728-v1.0-hybrid, gene20855-v1.0-hybrid, gene20856-v1.0-hybrid, gene20868-v1.0-hybrid, gene20908-v1.0-hybrid,
gene20984-v1.0-hybrid, gene21209-v1.0-hybrid, gene21373-v1.0-hybrid, gene21445-v1.0-hybrid, gene21529-v1.0-hybrid, gene21546-v1.0-hybrid, gene21755-v1.0-hybrid, gene21770-v1.0-hybrid, gene22086-v1.0-hybrid, gene22135-v1.0-hybrid, gene22212-v1.0-hybrid, gene22318-v1.0-hybrid, gene22418-v1.0-hybrid, gene22446-v1.0-hybrid, gene22633-v1.0-hybrid, gene22708-v1.0-hybrid, gene22760-v1.0-hybrid, gene22771-v1.0-hybrid, gene22785-v1.0-hybrid, gene23290-v1.0-hybrid, gene23296-v1.0-hybrid, gene23819-v1.0-hybrid, gene24582-v1.0-hybrid, gene24613-v1.0-hybrid, gene24717-v1.0-hybrid,
gene24875-v1.0-hybrid, gene25151-v1.0-hybrid, gene25485-v1.0-hybrid, gene25507-v1.0-hybrid, gene25530-v1.0-hybrid, gene25560-v1.0-hybrid, gene25580-v1.0-hybrid, gene25621-v1.0-hybrid, gene25695-v1.0-hybrid, gene25897-v1.0-hybrid, gene26439-v1.0-hybrid, gene26511-v1.0-hybrid, gene26889-v1.0-hybrid, gene26937-v1.0-hybrid, gene26950-v1.0-hybrid, gene27079-v1.0-hybrid, gene27261-v1.0-hybrid, gene27374-v1.0-hybrid, gene27375-v1.0-hybrid, gene27400-v1.0-hybrid, gene27426-v1.0-hybrid, gene27441-v1.0-hybrid, gene27481-v1.0-hybrid, gene27607-v1.0-hybrid, gene27608-v1.0-hybrid,
gene28097-v1.0-hybrid, gene28305-v1.0-hybrid, gene28345-v1.0-hybrid, gene28456-v1.0-hybrid, gene28457-v1.0-hybrid, gene28872-v1.0-hybrid, gene28914-v1.0-hybrid, gene29121-v1.0-hybrid, gene29126-v1.0-hybrid, gene29203-v1.0-hybrid, gene29238-v1.0-hybrid, gene29517-v1.0-hybrid, gene29536-v1.0-hybrid, gene29546-v1.0-hybrid, gene29674-v1.0-hybrid, gene29891-v1.0-hybrid, gene29892-v1.0-hybrid, gene29918-v1.0-hybrid, gene30069-v1.0-hybrid, gene30200-v1.0-hybrid, gene30201-v1.0-hybrid, gene30684-v1.0-hybrid, gene30708-v1.0-hybrid, gene30884-v1.0-hybrid, gene30910-v1.0-hybrid,
gene30944-v1.0-hybrid, gene30978-v1.0-hybrid, gene31044-v1.0-hybrid, gene31167-v1.0-hybrid, gene31505-v1.0-hybrid, gene31587-v1.0-hybrid, gene31593-v1.0-hybrid, gene31636-v1.0-hybrid, gene31795-v1.0-hybrid, gene31903-v1.0-hybrid, gene32013-v1.0-hybrid, gene32040-v1.0-hybrid, gene32265-v1.0-hybrid, gene32430-v1.0-hybrid, gene32504-v1.0-hybrid, gene32524-v1.0-hybrid, gene32620-v1.0-hybrid, gene32632-v1.0-hybrid, gene32640-v1.0-hybrid, gene32683-v1.0-hybrid, gene33938-v1.0-hybrid, gene34036-v1.0-hybrid, gene34065-v1.0-hybrid, gene34341-v1.0-hybrid, gene34516-v1.0-hybrid,
gene34593-v1.0-hybrid, gene34757-v1.0-hybrid, gene34831-v1.0-hybrid, gene35037-v1.0-hybrid, gene35111-v1.0-hybrid
